EMBL GEMs Solitalea canadensis DSM 3403: Arginine and proline metabolism
Organism: Solitalea canadensis DSM 3403
25 reactions and 22 genes.
The model file names no subsystems; reactions are grouped by the subsystem or pathway that their identifiers have in BiGG, VMH, KEGG or MetaCyc, so a group may be only a fragment of its pathway.

1. Acetylornithine deacetylase (ACODA), EC 3.5.1.16
   N2-Acetyl-L-ornithine + H2O → Acetate + Ornithine  (cytosol)
   Genes: WP_014681784.1

2. Ornithine carbamoyltransferase (OCBT), EC 2.1.3.3
   Carbamoyl phosphate + Ornithine ⇌ L-Citrulline + H+ + Phosphate  (cytosol)
   Genes: WP_014681781.1

3. Argininosuccinate synthase (ARGSS), EC 6.3.4.5
   L-Aspartate + ATP + L-Citrulline → AMP + N(omega)-(L-Arginino)succinate + H+ + Diphosphate  (cytosol)
   Genes: WP_014681778.1

4. Argininosuccinate lyase (ARGSL), EC 4.3.2.1
   N(omega)-(L-Arginino)succinate ⇌ L-Arginine + Fumarate  (cytosol)
   Genes: WP_014681786.1

5. Arginine decarboxylase (ARGDC), EC 4.1.1.19
   L-Arginine + H+ → Agmatine + CO2  (cytosol)
   Genes: WP_014680349.1

6. Agmatinase (AGMT), EC 3.5.3.11
   Agmatine + H2O → Putrescine + Urea  (cytosol)
   Genes: WP_014682258.1

7. Putrescine Transaminase (PTRCTA), EC 2.6.1.82
   2-Oxoglutarate + Putrescine → 4-Aminobutanal + L-Glutamate  (cytosol)
   Genes: WP_086021116.1

8. Aminobutyraldehyde dehydrogenase (ABUTD), EC 1.2.1.3
   4-Aminobutanal + H2O + NAD+ → 4-Aminobutanoate + 2 H+ + NADH  (cytosol)
   Genes: WP_014678898.1

9. 4-aminobutyrate transaminase (ABTA), EC 2.6.1.19
   4-Aminobutanoate + 2-Oxoglutarate → L-Glutamate + Succinic semialdehyde  (cytosol)
   Genes: WP_014680707.1 or WP_014681062.1

10. N-acetylglutamate synthase (ACGS), EC 2.3.1.1
   Acetyl-CoA + L-Glutamate → N-Acetyl-L-glutamate + CoA + H+  (cytosol)

11. Acetylglutamate kinase (ACGK), EC 2.7.2.8
   N-Acetyl-L-glutamate + ATP → N-Acetyl-L-glutamyl 5-phosphate + ADP  (cytosol)
   Genes: WP_014681782.1

12. N-acetyl-g-glutamyl-phosphate reductase (AGPR), EC 1.2.1.38
   N-Acetyl-L-glutamate 5-semialdehyde + NADP+ + Phosphate ⇌ N-Acetyl-L-glutamyl 5-phosphate + H+ + NADPH  (cytosol)
   Genes: WP_014681779.1

13. Acetylornithine transaminase (ACOTA), EC 2.6.1.11
   N2-Acetyl-L-ornithine + 2-Oxoglutarate ⇌ N-Acetyl-L-glutamate 5-semialdehyde + L-Glutamate  (cytosol)
   Genes: WP_042481602.1 or WP_086021116.1

14. N-acetylornithine deacetylase (NACODA)
   N-Acetyl-L-glutamate 5-semialdehyde + H2O → Acetate + L-Glutamate 5-semialdehyde  (cytosol)
   Genes: WP_014681784.1

15. L-glutamate 5-semialdehyde dehydratase (spontaneous) (G5SADs)
   L-Glutamate 5-semialdehyde → 1-Pyrroline-5-carboxylate + H+ + H2O  (cytosol)
   Genes: none (spontaneous)

16. 1-pyrroline-5-carboxylate dehydrogenase (P5CD), EC 1.5.1.12
   1-Pyrroline-5-carboxylate + 2 H2O + NAD+ → L-Glutamate + H+ + NADH  (cytosol)
   Genes: WP_014681224.1

17. Pyrroline-5-carboxylate reductase (P5CR), EC 1.5.1.2
   1-Pyrroline-5-carboxylate + 2 H+ + NADPH → NADP+ + L-Proline  (cytosol)
   Genes: WP_014681783.1

18. Pyrroline-5-carboxylate reductase(nadh) (P5CRx), EC 1.5.99.8
   1-Pyrroline-5-carboxylate + 2 H+ + NADH → NAD+ + L-Proline  (cytosol)
   Genes: WP_014681783.1

19. Succinate-semialdehyde dehydrogenase (NADP) (SSALy), EC 1.2.1.79
   H2O + NADP+ + Succinic semialdehyde → 2 H+ + NADPH + Succinate  (cytosol)
   Genes: WP_014680029.1 or WP_081479977.1

20. Spermidine synthase (SPMS), EC 2.5.1.16
   S-Adenosylmethioninamine + Putrescine → 5-Methylthioadenosine + H+ + Spermidine  (cytosol)
   Genes: WP_014680673.1

21. Methylthioadenosine nucleosidase (MTAN), EC 3.2.2.9
   5-Methylthioadenosine + H2O → 5-Methylthio-D-ribose + Adenine  (cytosol)

22. Ornithine transaminase (ORNTA), EC 2.6.1.13
   2-Oxoglutarate + Ornithine → L-Glutamate + L-Glutamate 5-semialdehyde  (cytosol)
   Genes: WP_014682613.1 or WP_086021116.1

23. Adenosylmethionine decarboxylase (ADMDC), EC 4.1.1.50
   S-Adenosyl-L-methionine + H+ → S-Adenosylmethioninamine + CO2  (cytosol)
   Genes: WP_014680668.1

24. Arginine decarboxylase (ARGDCpp), EC 4.1.1.19
   L-Arginine + H+ → Agmatine + CO2  (periplasm)
   Genes: WP_014680349.1

25. Carbamoyl-phosphate synthase (glutamine-hydrolysing) (CBPS), EC 6.3.5.5
   2 ATP + L-Glutamine + H2O + Bicarbonate → 2 ADP + Carbamoyl phosphate + L-Glutamate + 2 H+ + Phosphate  (cytosol)
   Genes: WP_014681755.1 or WP_042480489.1 or (WP_014681755.1 and WP_042480489.1)